Pathway: Valine, leucine and isoleucine biosynthesis - Citrobacter youngae
KEGG pathway cyo00290
Organism: Citrobacter youngae (Prokaryotes > Bacteria > Enterobacteria > Citrobacter)
Derived from the reference map by orthology, which does not show that the pathway is active here.
Class: Metabolism > Amino acid metabolism

## Valine/isoleucine biosynthesis, pyruvate => valine / 2-oxobutanoate => isoleucine (module M00019, complete in this genome)
Step 1: Pyruvate => (S)-2-Acetolactate. (S)-2-Acetolactate + CO2 <=> 2 Pyruvate (R00226, EC 2.2.1.6). Catalysed by acetolactate synthase I/II/III large subunit: ilvB (CD187_00135), CD187_20140, CD187_23910; acetolactate synthase I/III small subunit: ilvN (CD187_00140), CD187_20135; acetolactate synthase II small subunit: CD187_23905.
Step 2: (S)-2-Acetolactate <=> 3-Hydroxy-3-methyl-2-oxobutanoic acid (R05071, EC 1.1.1.86). Catalysed by ketol-acid reductoisomerase: CD187_23875.
Step 3: 3-Hydroxy-3-methyl-2-oxobutanoic acid <=> (R)-2,3-Dihydroxy-3-methylbutanoate. (R)-2,3-Dihydroxy-3-methylbutanoate + NADP+ <=> 3-Hydroxy-3-methyl-2-oxobutanoic acid + NADPH + H+ (R04440, EC 1.1.1.86). Catalysed by ketol-acid reductoisomerase: CD187_23875.
Alternative to steps 2-3: (S)-2-Acetolactate => (R)-2,3-Dihydroxy-3-methylbutanoate. (R)-2,3-Dihydroxy-3-methylbutanoate + NADP+ <=> (S)-2-Acetolactate + NADPH + H+ (R04439, EC 1.1.1.86). Catalysed by ketol-acid reductoisomerase: CD187_23875.
Step 4: (R)-2,3-Dihydroxy-3-methylbutanoate => 3-Methyl-2-oxobutanoic acid. (R)-2,3-Dihydroxy-3-methylbutanoate <=> 3-Methyl-2-oxobutanoic acid + H2O (R04441, EC 4.2.1.9). Catalysed by dihydroxy-acid dehydratase: CD187_23895.
Step 5: 3-Methyl-2-oxobutanoic acid => L-Valine. L-Valine + 2-Oxoglutarate <=> 3-Methyl-2-oxobutanoic acid + L-Glutamate (R01214, EC 2.6.1.42). Catalysed by branched-chain amino acid aminotransferase: CD187_23900.
Step 6: New starting compound: 2-Oxobutanoate => (S)-2-Aceto-2-hydroxybutanoate. Pyruvate + 2-Oxobutanoate <=> (S)-2-Aceto-2-hydroxybutanoate + CO2 (R08648, EC 2.2.1.6). Catalysed by acetolactate synthase I/II/III large subunit: ilvB, CD187_20140, CD187_23910; acetolactate synthase I/III small subunit: ilvN, CD187_20135; acetolactate synthase II small subunit: CD187_23905.
Step 7: (S)-2-Aceto-2-hydroxybutanoate <=> (R)-3-Hydroxy-3-methyl-2-oxopentanoate (R05069, EC 1.1.1.86). Catalysed by ketol-acid reductoisomerase: CD187_23875.
Step 8: (R)-3-Hydroxy-3-methyl-2-oxopentanoate <=> (R)-2,3-Dihydroxy-3-methylpentanoate. (R)-2,3-Dihydroxy-3-methylpentanoate + NADP+ <=> (R)-3-Hydroxy-3-methyl-2-oxopentanoate + NADPH + H+ (R05068, EC 1.1.1.86). Catalysed by ketol-acid reductoisomerase: CD187_23875.
Step 9: (R)-2,3-Dihydroxy-3-methylpentanoate => (S)-3-Methyl-2-oxopentanoic acid. (R)-2,3-Dihydroxy-3-methylpentanoate <=> (S)-3-Methyl-2-oxopentanoic acid + H2O (R05070, EC 4.2.1.9). Catalysed by dihydroxy-acid dehydratase: CD187_23895.
Step 10: (S)-3-Methyl-2-oxopentanoic acid => L-Isoleucine. L-Isoleucine + 2-Oxoglutarate <=> (S)-3-Methyl-2-oxopentanoic acid + L-Glutamate (R02199, EC 2.6.1.42). Catalysed by branched-chain amino acid aminotransferase: CD187_23900.

## Leucine biosynthesis, 2-oxoisovalerate => 2-oxoisocaproate (module M00432, complete in this genome)
Step 1: 3-Methyl-2-oxobutanoic acid + Acetyl-CoA => alpha-Isopropylmalate. alpha-Isopropylmalate + CoA <=> Acetyl-CoA + 3-Methyl-2-oxobutanoic acid + H2O (R01213, EC 2.3.3.13). Catalysed by 2-isopropylmalate synthase: CD187_20150.
Step 2: alpha-Isopropylmalate <=> (2R,3S)-3-Isopropylmalate. alpha-Isopropylmalate <=> 2-Isopropylmaleate + H2O (R03968, EC 4.2.1.33). Catalysed by 3-isopropylmalate/(R)-2-methylmalate dehydratase large subunit: leuC (CD187_20160); 3-isopropylmalate/(R)-2-methylmalate dehydratase small subunit: leuD (CD187_20165). Then: (2R,3S)-3-Isopropylmalate <=> 2-Isopropylmaleate + H2O (R04001, EC 4.2.1.33). Catalysed by 3-isopropylmalate/(R)-2-methylmalate dehydratase large subunit: leuC; 3-isopropylmalate/(R)-2-methylmalate dehydratase small subunit: leuD.
Step 3: (2R,3S)-3-Isopropylmalate => 4-Methyl-2-oxopentanoate. (2R,3S)-3-Isopropylmalate + NAD+ <=> (2S)-2-Isopropyl-3-oxosuccinate + NADH + H+ (R04426, EC 1.1.1.85). Catalysed by 3-isopropylmalate dehydrogenase: leuB (CD187_20155). Then: 4-Methyl-2-oxopentanoate + CO2 <=> (2S)-2-Isopropyl-3-oxosuccinate (R01652). Non-enzymatic.

## Isoleucine biosynthesis, pyruvate => 2-oxobutanoate (module M00535, partly present)
Step 1: Pyruvate => (R)-2-Methylmalate. Reaction R07399. No gene is listed for this step.
Step 2: (R)-2-Methylmalate => 2-Methylmaleate. (R)-2-Methylmalate <=> 2-Methylmaleate + H2O (R03896, EC 4.2.1.35). Catalysed by 3-isopropylmalate/(R)-2-methylmalate dehydratase large subunit: leuC; 3-isopropylmalate/(R)-2-methylmalate dehydratase small subunit: leuD.
Step 3: 2-Methylmaleate => D-erythro-3-Methylmalate. 2-Methylmaleate + H2O <=> D-erythro-3-Methylmalate (R03898, EC 4.2.1.35). Catalysed by 3-isopropylmalate/(R)-2-methylmalate dehydratase large subunit: leuC; 3-isopropylmalate/(R)-2-methylmalate dehydratase small subunit: leuD.
Step 4: D-erythro-3-Methylmalate => 2-Oxobutanoate. 2-Oxobutanoate + CO2 + NADH + H+ <=> D-erythro-3-Methylmalate + NAD+ (R00994, EC 1.1.1.85). Catalysed by 3-isopropylmalate dehydrogenase: leuB.

## Further reactions
L-Threonine => 2-Oxobutanoate. L-Threonine <=> 2-Oxobutanoate + Ammonia (R00996, EC 4.3.1.19). Catalysed by threonine dehydratase: CD187_02955, ilvA (CD187_23890).
3-Methyl-2-oxobutanoic acid <=> L-Valine. L-Valine + Pyruvate <=> 3-Methyl-2-oxobutanoic acid + L-Alanine (R01215, EC 2.6.1.66). Catalysed by valine--pyruvate aminotransferase: CD187_00810; alanine-synthesizing transaminase: CD187_07710.
L-Leucine <=> 4-Methyl-2-oxopentanoate. L-Leucine + 2-Oxoglutarate <=> 4-Methyl-2-oxopentanoate + L-Glutamate (R01090, EC 2.6.1.42). Catalysed by branched-chain amino acid aminotransferase: CD187_23900.

## Compounds on the reference map, across all species
Pyruvate; Acetyl-CoA; 2-Oxobutanoate; L-Leucine; 3-Methyl-2-oxobutanoic acid; L-Valine; L-Threonine; 4-Methyl-2-oxopentanoate; L-Isoleucine; (S)-3-Methyl-2-oxopentanoic acid; 2-Methylmaleate; alpha-Isopropylmalate; (R)-2-Methylmalate; 2-Isopropylmaleate; 3-Hydroxy-3-methyl-2-oxobutanoic acid; (2S)-2-Isopropyl-3-oxosuccinate; (R)-2,3-Dihydroxy-3-methylbutanoate; (2R,3S)-3-Isopropylmalate; (S)-2-Aceto-2-hydroxybutanoate; (R)-2,3-Dihydroxy-3-methylpentanoate; (S)-2-Acetolactate; D-erythro-3-Methylmalate; (R)-3-Hydroxy-3-methyl-2-oxopentanoate

## Modules complete in this genome
Valine/isoleucine biosynthesis, pyruvate => valine / 2-oxobutanoate => isoleucine (M00019)
Isoleucine biosynthesis, threonine => 2-oxobutanoate => isoleucine (M00570)
Leucine biosynthesis, 2-oxoisovalerate => 2-oxoisocaproate (M00432)

## Related pathways
Glycine, serine and threonine metabolism; Valine, leucine and isoleucine degradation; Pyruvate metabolism
